Complex: Predicted complex IPO7-NUP160
Organism: Homo sapiens
Complex Portal accession: CPX-24001

Components:
1. IPO7 (Importin-7, UniProt O95373)
2. NUP160 (Nuclear pore complex protein Nup160, UniProt Q12769)

hu.MAP: huMAP3_06379.1
Evidence: machine learning method evidence used in automatic assertion (ECO:0008004)